# Amino acid metabolism > biosynthesis > serine family > cysteine > serine O-acetyltransferase (SAT)

Organism: Digitaria exilis
Source: MapMan bin assignment (PLAZA 5.0)

Genes assigned to this bin (4):
- Dexi5B01G0025660
- Dexi9A01G0047930
- Dexi9B01G0047340
- DexiUA01G0024710

Identifier: 4.1.4.2.1
Parent bin: Amino acid metabolism > biosynthesis > serine family > cysteine
